# Vesicle trafficking > post-Golgi trafficking > coat protein recruiting > ARF-GTPase activation > class IV ARF-GAP protein

Organism: Triticum aestivum
Source: MapMan bin assignment (PLAZA 5.0)

Genes assigned to this bin (5):
LOC123092265 LOC123062389 LOC123071169 LOC123097607 LOC123079529

Identifier: 22.3.2.3.4
Parent bin: Vesicle trafficking > post-Golgi trafficking > coat protein recruiting > ARF-GTPase activation
